Phospholipid metabolism in Mycolicibacterium gilvum Spyr1

Class: Lipid metabolism. Proteins placed by automatic annotation (unreviewed entries).

Other members. Genes: Mspyr1_33340 (E6TEW2), Mspyr1_27390 (E6TM83)
